Purine and Pyrimidine Biosynthesis in Acinetobacter ursingii DSM 16037 CIP 107286
Subsystem of EMBL GEMs Acinetobacter ursingii DSM 16037 CIP 107286, a genome-scale metabolic model of Acinetobacter ursingii DSM 16037 CIP 107286. It holds 23 reactions and 21 genes.
The model file names no subsystems; reactions are grouped by the subsystem or pathway that their identifiers have in BiGG, VMH, KEGG or MetaCyc, so a group may be only a fragment of its pathway.

1. Adenylosuccinate synthase (ADSS), EC 6.3.4.4
   L-Aspartate + GTP + IMP -> N6-(1,2-Dicarboxyethyl)-AMP + GDP + 2 H+ + Phosphate  (cytosol)
   Genes: WP_004989707.1

2. Adenylsuccinate lyase (ADSL1r), EC 4.3.2.2
   N6-(1,2-Dicarboxyethyl)-AMP <-> AMP + Fumarate  (cytosol)
   Genes: WP_004988359.1

3. Adenylosuccinate lyase (ADSL2r), EC 4.3.2.2
   (S)-2-[5-Amino-1-(5-phospho-D-ribosyl)imidazole-4-carboxamido]succinate <-> 5-Amino-1-(5-Phospho-D-ribosyl)imidazole-4-carboxamide + Fumarate  (cytosol)
   Genes: WP_004988359.1

4. Phosphoribosylaminoimidazolecarboxamide formyltransferase (AICART), EC 2.1.2.3
   10-Formyltetrahydrofolate + 5-Amino-1-(5-Phospho-D-ribosyl)imidazole-4-carboxamide <-> 5-Formamido-1-(5-phospho-D-ribosyl)imidazole-4-carboxamide + 5,6,7,8-Tetrahydrofolate  (cytosol)
   Genes: WP_004989337.1

5. IMP cyclohydrolase (IMPC), EC 3.5.4.10
   H2O + IMP <-> 5-Formamido-1-(5-phospho-D-ribosyl)imidazole-4-carboxamide  (cytosol)
   Genes: WP_004989337.1

6. Phosphoribosylglycinamide formyltransferase (GARFT), EC 2.1.2.2
   10-Formyltetrahydrofolate + N1-(5-Phospho-D-ribosyl)glycinamide <-> N2-Formyl-N1-(5-phospho-D-ribosyl)glycinamide + H+ + 5,6,7,8-Tetrahydrofolate  (cytosol)
   Genes: WP_004987283.1

7. Phosphoribosylformylglycinamidine synthase (PRFGS), EC 6.3.5.3
   ATP + N2-Formyl-N1-(5-phospho-D-ribosyl)glycinamide + L-Glutamine + H2O -> ADP + 2-(Formamido)-N1-(5-phospho-D-ribosyl)acetamidine + L-Glutamate + H+ + Phosphate  (cytosol)
   Genes: WP_004989652.1

8. Phosphoribosylaminoimidazole synthase (PRAIS), EC 6.3.3.1
   ATP + 2-(Formamido)-N1-(5-phospho-D-ribosyl)acetamidine -> ADP + 5-amino-1-(5-phospho-D-ribosyl)imidazole + 2 H+ + Phosphate  (cytosol)
   Genes: WP_004987281.1

9. Aspartate carbamoyltransferase (ASPCT), EC 2.1.3.2
   L-Aspartate + Carbamoyl phosphate -> N-Carbamoyl-L-aspartate + H+ + Phosphate  (cytosol)
   Genes: WP_004989675.1

10. Dihydroorotase (DHORTS), EC 3.5.2.3
   (S)-Dihydroorotate + H2O <-> N-Carbamoyl-L-aspartate + H+  (cytosol)
   Genes: WP_004986865.1 or WP_004989673.1

11. CTP synthase (glutamine) (CTPS2), EC 6.3.4.2
   ATP + L-Glutamine + H2O + UTP -> ADP + CTP + L-Glutamate + 2 H+ + Phosphate  (cytosol)
   Genes: WP_004987889.1

12. Dihydoorotic acid dehydrogenase (quinone8) (DHORD2)
   (S)-Dihydroorotate + Ubiquinone-8 -> Orotate + Ubiquinol-8  (cytosol)
   Genes: WP_004988247.1

13. Orotate phosphoribosyltransferase (ORPT), EC 2.4.2.10
   Orotidine 5'-phosphate + Diphosphate <-> Orotate + 5-Phospho-alpha-D-ribose 1-diphosphate  (cytosol)
   Genes: WP_004985893.1

14. Glutamine phosphoribosyldiphosphate amidotransferase (GLUPRT), EC 2.4.2.14
   L-Glutamine + H2O + 5-Phospho-alpha-D-ribose 1-diphosphate -> L-Glutamate + Diphosphate + 5-Phospho-beta-D-ribosylamine  (cytosol)
   Genes: WP_004988242.1

15. Phosphoribosylglycinamide synthase (PRAGSr), EC 6.3.4.13
   ATP + Glycine + 5-Phospho-beta-D-ribosylamine <-> ADP + N1-(5-Phospho-D-ribosyl)glycinamide + H+ + Phosphate  (cytosol)
   Genes: WP_004989338.1

16. GAR transformylase-T (GART), EC 2.1.2.-
   ATP + Formate + N1-(5-Phospho-D-ribosyl)glycinamide -> ADP + N2-Formyl-N1-(5-phospho-D-ribosyl)glycinamide + H+ + Phosphate  (cytosol)
   Genes: WP_004989566.1

17. Dihydroorotic acid (menaquinone-8) (DHORD5)
   (S)-Dihydroorotate + Menaquinone 8 -> Menaquinol 8 + Orotate  (cytosol)
   Genes: WP_004988247.1

18. Dihydoorotic acid dehydrogenase  irreversible (DHORDi), EC 1.3.99.11
   (S)-Dihydroorotate + O2 -> Hydrogen peroxide + Orotate  (cytosol)
   Genes: WP_004988247.1

19. IMP dehydrogenase (IMPD), EC 1.1.1.205
   H2O + IMP + NAD+ -> H+ + NADH + Xanthosine 5'-phosphate  (cytosol)
   Genes: WP_004985847.1 or WP_004989309.1

20. GMP synthase (GMPS), EC 6.3.5.2
   ATP + Ammonium + Xanthosine 5'-phosphate -> AMP + GMP + 2 H+ + Diphosphate  (cytosol)
   Genes: WP_004985323.1

21. GMP synthase (GMPS2), EC 6.3.5.2
   ATP + L-Glutamine + H2O + Xanthosine 5'-phosphate -> AMP + L-Glutamate + GMP + 2 H+ + Diphosphate  (cytosol)
   Genes: WP_004985323.1 or WP_004985696.1

22. Orotidine-5'-phosphate decarboxylase (OMPDC), EC 4.1.1.23
   H+ + Orotidine 5'-phosphate -> CO2 + UMP  (cytosol)
   Genes: WP_004989417.1

23. Phosphoribosylaminoimidazolesuccinocarboxamide synthase (PRASCSi), EC 6.3.2.6
   5-amino-1-(5-phospho-D-ribosyl)imidazole-4-carboxylate + L-Aspartate + ATP -> (S)-2-[5-Amino-1-(5-phospho-D-ribosyl)imidazole-4-carboxamido]succinate + ADP + H+ + Phosphate  (cytosol)
   Genes: WP_004986080.1